Hexose metabolism in Hymenobacter metallicola

Class: Carbohydrate metabolism. Proteins placed by automatic annotation (unreviewed entries).

Member: aldose 1-epimerase (EC 5.1.3.3). Genes: E5K02_19720 (A0A4Z0Q0Q4), E5K02_06855 (A0A4Z0QIP3)
  alpha-D-glucose = beta-D-glucose [RHEA:10264]
